MapMan bin: RNA processing > RNA homeostasis > mRNA deadenylation-dependent decay > mRNA decapping complex > regulatory component DCP5
Species: Lotus japonicus
Database: MapMan bin assignment (MapMan store resource 543)
Identifier: 16.4.3.2.3
Parent bin: RNA processing > RNA homeostasis > mRNA deadenylation-dependent decay > mRNA decapping complex

Genes assigned to this bin (1):
- lotjagi5g1v0268600
